Pathway: Protein export - Streptomyces graminofaciens
KEGG pathway sgrf03060
Organism: Streptomyces graminofaciens (Prokaryotes > Bacteria > Actinomycetota > Streptomyces)
Genes are placed on KEGG's reference pathway by orthology. The organism may not use every step.
Class: Genetic Information Processing > Folding, sorting and degradation

The protein export is the active transport of proteins from the cytoplasm to the exterior of the cell, or to the periplasmic compartment in Gram-negative bacteria. The sec dependent pathway is the general protein export system that transports newly synthesized proteins into or across the cell membrane. The translocation channel is formed from a conserved trimeric membrane protein complex, called the Sec61/SecY complex. The twin-arginine translocation (Tat) pathway is another protein transport system that transports folded proteins in bacteria, archaea, and chloroplasts. Many Tat systems comprise three functionally different membrane proteins, TatA, TatB, and TatC, but TatA and TatE seem to have overlapping functions, with TatA having by far the more important role.

Genes:
- SGFS_072270: Protein translocase subunit SecY [K03076]
- SGFS_071750: Protein translocase subunit SecE [K03073]
- SGFS_087080: Protein-export membrane protein [K03075]
- SGFS_092800: Protein translocase subunit SecD [K03072]
- SGFS_092810: Protein-export membrane protein SecF [K03074]
- SGFS_092790: uncharacterized protein [K03210]
- SGFS_047930: uncharacterized protein [K03217]
- SGFS_059880: putative membrane protein [K03217]
- SGFS_049570: Protein translocase subunit SecA [K03070; EC 7.4.2.8]
- SGFS_039460: Signal recognition particle protein [K03106; EC 3.6.5.4]
- SGFS_039520: Signal recognition particle receptor FtsY [K03110]
- SGFS_084680: Anion-transporting ATPase [K01551; EC 7.3.2.7, 7.3.-.-]
- SGFS_091400: Sec-independent protein translocase protein TatA [K03116]
- SGFS_100850: hypothetical protein [K03116]
- SGFS_044660: Sec-independent protein translocase protein TatB [K03117]
- SGFS_091410: Sec-independent protein translocase protein TatC [K03118]
- SGFS_039340: Signal peptidase I [K03100; EC 3.4.21.89]
- SGFS_039350: Signal peptidase I [K03100; EC 3.4.21.89]
- SGFS_039360: Signal peptidase I [K03100; EC 3.4.21.89]
- SGFS_039370: Signal peptidase I [K03100; EC 3.4.21.89]
- SGFS_045270: hypothetical protein [K03100; EC 3.4.21.89]
- SGFS_085270: Lipoprotein signal peptidase [K03101; EC 3.4.23.36]
